A KEGG organism pathway
Organism: Streptomyces koelreuteriae (Prokaryotes > Bacteria > Actinomycetota > Streptomyces)
Derived from the reference map by orthology, which does not show that the pathway is active here.

## Reactions
* di-trans,poly-cis-Undecaprenyl diphosphate => di-trans,poly-cis-Undecaprenyl phosphate. di-trans,poly-cis-Undecaprenyl diphosphate + H2O <=> di-trans,poly-cis-Undecaprenyl phosphate + Orthophosphate (R05627, EC 3.6.1.27). Catalysed by undecaprenyl-diphosphatase: KJK29_32785, KJK29_36650; undecaprenyl-diphosphatase: KJK29_20055.
* UDP-N-acetyl-D-glucosamine + di-trans,poly-cis-Undecaprenyl phosphate => N-Acetyl-alpha-D-glucosaminyl-diphospho-ditrans,octacis-undecaprenol. UDP-N-acetyl-D-glucosamine + di-trans,poly-cis-Undecaprenyl phosphate <=> N-Acetyl-alpha-D-glucosaminyl-diphospho-ditrans,octacis-undecaprenol + UMP (R12859, EC 2.7.8.33). Catalysed by UDP-GlcNAc:undecaprenyl-phosphate/decaprenyl-phosphate GlcNAc-1-phosphate transferase: KJK29_10955, KJK29_17165.
* CDP-glycerol + 4-O-[(2R)-1-Glycerophospho]-N-acetyl-beta-D-mannosaminyl-(1->4)-N-acetyl-alpha-D-glucosaminyl-diphospho-ditrans,octacis-undecaprenol => PolyGroP-WTA. n CDP-glycerol + 4-O-[(2R)-1-Glycerophospho]-N-acetyl-beta-D-mannosaminyl-(1->4)-N-acetyl-alpha-D-glucosaminyl-diphospho-ditrans,octacis-undecaprenol <=> n CMP + PolyGroP-WTA (R12861, EC 2.7.8.12). Catalysed by CDP-glycerol glycerophosphotransferase: KJK29_23050.
* (GlcNAc)1 (Gro)2 (ManNAc)1 (Rib-ol)1 (*)1 (P)3 (PP-Und)1 + UDP-N-acetyl-D-glucosamine => beta-O-GlcNAcylated WTA. n UDP-N-acetyl-D-glucosamine + G13173 <=> n UDP + beta-O-GlcNAcylated WTA (R12872, EC 2.4.1.355). Catalysed by poly(ribitol-phosphate) beta-N-acetylglucosaminyltransferase: KJK29_01640.

The pathway described above: Teichoic acid biosynthesis - Streptomyces koelreuteriae
KEGG pathway skg00552
Class: Metabolism > Glycan biosynthesis and metabolism
